Organism: Mycobacterium simiae. Proteins placed by automatic annotation (unreviewed entries).

Sub-pathway: IMP from hypoxanthine
Step 1 of 1: hypoxanthine phosphoribosyltransferase (EC 2.4.2.8). Genes: B5M45_26260 (A0A1X0XPV7), hpt (F0Q45_19185, A0A5B1BLF1)
  GMP + diphosphate = guanine + 5-phospho-alpha-D-ribose 1-diphosphate [RHEA:25424]
  IMP + diphosphate = hypoxanthine + 5-phospho-alpha-D-ribose 1-diphosphate [RHEA:17973]

Pathway: IMP biosynthesis via salvage pathway (purine metabolism) in Mycobacterium simiae.
